Zpz_sc00658.1.g00160.1.am.mk targets (part 2 of 18)
Zoysia pacifica, PlantRegMap

Genes with the motif in their promoter, continued:
Zpz_sc00186.1.g00090.1.am.mk Zpz_sc01942.1.g00040.1.am.mk Zpz_sc00019.1.g00080.1.sm.mkhc Zpz_sc02224.1.g00060.1.sm.mkhc Zpz_sc00090.1.g00680.1.am.mk Zpz_sc00843.1.g00020.1.sm.mkhc Zpz_sc02840.1.g00020.1.am.mkhc Zpz_sc00586.1.g00100.1.sm.mk Zpz_sc00132.1.g00110.1.am.mk Zpz_sc01856.1.g00030.1.am.mkhc Zpz_sc04772.1.g00020.1.am.mkhc Zpz_sc00724.1.g00130.1.sm.mkhc Zpz_sc00196.1.g00350.1.sm.mk Zpz_sc01095.1.g00030.1.sm.mk Zpz_sc00713.1.g00270.1.am.mk Zpz_sc02248.1.g00020.1.sm.mkhc Zpz_sc01720.1.g00060.1.sm.mkhc Zpz_sc01988.1.g00140.1.am.mk Zpz_sc00944.1.g00060.1.sm.mkhc Zpz_sc01588.1.g00080.1.am.mk Zpz_sc00420.1.g00220.1.am.mkhc Zpz_sc00298.1.g00410.1.am.mk Zpz_sc00557.1.g00200.1.sm.mkhc Zpz_sc00259.1.g00500.1.am.mk Zpz_sc00657.1.g00120.1.sm.mkhc
Zpz_sc01907.1.g00030.1.am.mkhc Zpz_sc01820.1.g00020.1.sm.mk Zpz_sc00511.1.g00250.1.am.mk Zpz_sc01982.1.g00050.1.sm.mkhc Zpz_sc01189.1.g00080.1.sm.mkhc Zpz_sc00995.1.g00150.1.am.mk Zpz_sc00727.1.g00180.1.sm.mkhc Zpz_sc00974.1.g00080.1.am.mk Zpz_sc00595.1.g00310.1.am.mk Zpz_sc01618.1.g00170.1.sm.mkhc Zpz_sc00410.1.g00220.1.sm.mk Zpz_sc02153.1.g00140.1.sm.mkhc Zpz_sc00286.1.g00500.1.sm.mkhc Zpz_sc02367.1.g00090.1.am.mk Zpz_sc00165.1.g00370.1.sm.mk Zpz_sc08236.1.g00010.1.am.mk Zpz_sc00406.1.g00230.1.sm.mkhc Zpz_sc00313.1.g00190.1.am.mk Zpz_sc00099.1.g00190.1.am.mk Zpz_sc01313.1.g00110.1.am.mk Zpz_sc00220.1.g00190.1.sm.mk Zpz_sc00459.1.g00170.1.sm.mkhc Zpz_sc00276.1.g00140.1.am.mk Zpz_sc00997.1.g00080.1.am.mk Zpz_sc00713.1.g00140.1.am.mk
Zpz_sc01379.1.g00120.1.am.mkhc Zpz_sc00174.1.g00180.1.am.mk Zpz_sc00062.1.g00410.1.am.mk Zpz_sc04069.1.g00050.1.sm.mkhc Zpz_sc00174.1.g00310.1.am.mkhc Zpz_sc00036.1.g01090.1.sm.mkhc Zpz_sc01035.1.g00030.1.am.mk Zpz_sc01907.1.g00060.1.sm.mk Zpz_sc00548.1.g00100.1.sm.mkhc Zpz_sc00808.1.g00030.1.am.mk Zpz_sc00589.1.g00150.1.am.mkhc Zpz_sc02717.1.g00090.1.sm.mkhc Zpz_sc00032.1.g00560.1.sm.mkhc Zpz_sc01266.1.g00020.1.am.mk Zpz_sc01141.1.g00070.1.sm.mkhc Zpz_sc07448.1.g00010.1.sm.mk Zpz_sc01352.1.g00100.1.sm.mk Zpz_sc01506.1.g00080.1.sm.mkhc Zpz_sc01073.1.g00030.1.sm.mk Zpz_sc06917.1.g00020.1.am.mk Zpz_sc00579.1.g00040.1.sm.mk Zpz_sc02491.1.g00030.1.sm.mk Zpz_sc07753.1.g00010.1.am.mk Zpz_sc00055.1.g00440.1.sm.mkhc Zpz_sc00830.1.g00090.1.am.mk
Zpz_sc01667.1.g00070.1.sm.mkhc Zpz_sc03052.1.g00050.1.sm.mkhc Zpz_sc00338.1.g00120.1.sm.mkhc Zpz_sc04329.1.g00050.1.am.mk Zpz_sc01455.1.g00110.1.sm.mkhc Zpz_sc02200.1.g00030.1.am.mk Zpz_sc00049.1.g00080.1.sm.mk Zpz_sc01314.1.g00010.1.am.mk Zpz_sc01594.1.g00020.1.am.mk Zpz_sc00033.1.g00800.1.am.mkhc Zpz_sc00940.1.g00120.1.sm.mkhc Zpz_sc03526.1.g00020.1.sm.mkhc Zpz_sc01292.1.g00220.1.am.mk Zpz_sc00282.1.g00220.1.sm.mkhc Zpz_sc00288.1.g00260.1.am.mk Zpz_sc00485.1.g00180.1.sm.mk Zpz_sc01433.1.g00100.1.am.mk Zpz_sc01830.1.g00060.1.am.mk Zpz_sc03756.1.g00010.1.am.mk Zpz_sc00502.1.g00030.1.am.mk Zpz_sc01076.1.g00110.1.sm.mkhc Zpz_sc00087.1.g00220.1.sm.mkhc Zpz_sc01689.1.g00180.1.sm.mk Zpz_sc00142.1.g00030.1.am.mk Zpz_sc00495.1.g00150.1.am.mkhc
Zpz_sc02704.1.g00020.1.am.mkhc Zpz_sc00902.1.g00120.1.sm.mk Zpz_sc00586.1.g00270.1.am.mkhc Zpz_sc00740.1.g00050.1.am.mk Zpz_sc00110.1.g00610.1.am.mkhc Zpz_sc00323.1.g00100.1.sm.mk Zpz_sc00998.1.g00090.1.sm.mkhc Zpz_sc00027.1.g00990.1.sm.mk Zpz_sc00188.1.g00420.1.am.mk Zpz_sc00379.1.g00200.1.sm.mkhc Zpz_sc01250.1.g00190.1.am.mk Zpz_sc00032.1.g00760.1.sm.mkhc Zpz_sc00441.1.g00130.1.sm.mkhc Zpz_sc00928.1.g00150.1.sm.mkhc Zpz_sc01828.1.g00060.1.sm.mkhc Zpz_sc02146.1.g00040.1.sm.mk Zpz_sc00445.1.g00160.1.am.mk Zpz_sc00260.1.g00040.1.sm.mk Zpz_sc03050.1.g00010.1.sm.mkhc Zpz_sc00017.1.g00100.1.sm.mk Zpz_sc01264.1.g00170.1.sm.mk Zpz_sc01239.1.g00090.1.am.mkhc Zpz_sc03716.1.g00030.1.sm.mkhc Zpz_sc01012.1.g00150.1.am.mk Zpz_sc01443.1.g00130.1.sm.mk
Zpz_sc00171.1.g00370.1.sm.mk Zpz_sc02879.1.g00010.1.am.mk Zpz_sc00588.1.g00070.1.am.mkhc Zpz_sc02958.1.g00020.1.sm.mk Zpz_sc02506.1.g00100.1.am.mkhc Zpz_sc00609.1.g00050.1.sm.mkhc Zpz_sc04462.1.g00010.1.am.mk Zpz_sc00001.1.g03010.1.sm.mkhc Zpz_sc01159.1.g00120.1.sm.mkhc Zpz_sc00088.1.g00510.1.am.mk Zpz_sc01021.1.g00040.1.am.mk Zpz_sc00057.1.g00120.1.sm.mk Zpz_sc04271.1.g00010.1.am.mkhc Zpz_sc01032.1.g00110.1.sm.mkhc Zpz_sc00018.1.g00510.1.sm.mkhc Zpz_sc04777.1.g00010.1.am.mk Zpz_sc01784.1.g00070.1.sm.mk Zpz_sc03943.1.g00040.1.sm.mk Zpz_sc02770.1.g00020.1.am.mk Zpz_sc00522.1.g00310.1.sm.mkhc Zpz_sc00778.1.g00220.1.am.mk Zpz_sc04589.1.g00020.1.am.mk Zpz_sc00090.1.g00370.1.am.mk Zpz_sc02366.1.g00070.1.sm.mk Zpz_sc01309.1.g00030.1.sm.mk
Zpz_sc00217.1.g00200.1.am.mk Zpz_sc01759.1.g00010.1.sm.mkhc Zpz_sc00121.1.g00140.1.am.mk Zpz_sc00370.1.g00260.1.am.mk Zpz_sc00034.1.g00240.1.sm.mk Zpz_sc04367.1.g00040.1.sm.mk Zpz_sc00946.1.g00190.1.sm.mkhc Zpz_sc05219.1.g00020.1.am.mk Zpz_sc02834.1.g00060.1.sm.mk Zpz_sc01628.1.g00030.1.am.mk Zpz_sc00579.1.g00130.1.sm.mkhc Zpz_sc00147.1.g00030.1.am.mk Zpz_sc01239.1.g00080.1.sm.mkhc Zpz_sc00664.1.g00110.1.sm.mkhc Zpz_sc00037.1.g00280.1.sm.mkhc Zpz_sc01946.1.g00030.1.sm.mk Zpz_sc02405.1.g00130.1.sm.mk Zpz_sc01581.1.g00180.1.am.mkhc Zpz_sc01966.1.g00040.1.am.mk Zpz_sc01963.1.g00160.1.sm.mkhc Zpz_sc00084.1.g00210.1.sm.mk Zpz_sc01315.1.g00120.1.sm.mk Zpz_sc00002.1.g01780.1.sm.mk Zpz_sc00645.1.g00070.1.sm.mk Zpz_sc03399.1.g00020.1.sm.mk
Zpz_sc03610.1.g00010.1.am.mk Zpz_sc01092.1.g00170.1.am.mk Zpz_sc01515.1.g00110.1.sm.mk Zpz_sc02132.1.g00030.1.am.mk Zpz_sc00935.1.g00220.1.am.mk Zpz_sc04358.1.g00030.1.am.mk Zpz_sc00294.1.g00190.1.sm.mkhc Zpz_sc00591.1.g00260.1.sm.mkhc Zpz_sc02761.1.g00020.1.am.mkhc Zpz_sc00188.1.g00250.1.am.mk Zpz_sc03319.1.g00080.1.am.mk Zpz_sc00841.1.g00070.1.sm.mkhc Zpz_sc00086.1.g00570.1.sm.mk Zpz_sc04154.1.g00020.1.am.mk Zpz_sc02709.1.g00020.1.am.mk Zpz_sc00057.1.g00030.1.am.mk Zpz_sc00007.1.g01780.1.am.mk Zpz_sc00276.1.g00240.1.am.mk Zpz_sc00638.1.g00130.1.am.mk Zpz_sc02817.1.g00010.1.sm.mkhc Zpz_sc00586.1.g00130.1.am.mk Zpz_sc00209.1.g00370.1.sm.mk Zpz_sc01067.1.g00190.1.am.mk Zpz_sc01218.1.g00310.1.sm.mk Zpz_sc00467.1.g00100.1.sm.mkhc
Zpz_sc02720.1.g00080.1.am.mk Zpz_sc00687.1.g00310.1.sm.mk Zpz_sc00726.1.g00090.1.am.mk Zpz_sc00472.1.g00270.1.sm.mk Zpz_sc03085.1.g00100.1.am.mk Zpz_sc00092.1.g00310.1.am.mk Zpz_sc01454.1.g00040.1.sm.mkhc Zpz_sc00866.1.g00010.1.am.mk Zpz_sc01203.1.g00130.1.sm.mk Zpz_sc00697.1.g00110.1.am.mk Zpz_sc00037.1.g00200.1.am.mk Zpz_sc00499.1.g00260.1.am.mk Zpz_sc00257.1.g00150.1.sm.mkhc Zpz_sc01371.1.g00080.1.am.mk Zpz_sc00168.1.g00580.1.am.mk Zpz_sc00413.1.g00090.1.am.mk Zpz_sc02557.1.g00110.1.sm.mkhc Zpz_sc01602.1.g00150.1.es.mkhc Zpz_sc01482.1.g00200.1.sm.mkhc Zpz_sc00954.1.g00030.1.am.mk Zpz_sc00120.1.g00750.1.am.mk Zpz_sc00341.1.g00230.1.am.mk Zpz_sc01343.1.g00030.1.sm.mk Zpz_sc04718.1.g00020.1.am.mk Zpz_sc00485.1.g00170.1.sm.mkhc
Zpz_sc00361.1.g00190.1.sm.mkhc Zpz_sc00585.1.g00390.1.am.mk Zpz_sc00046.1.g00440.1.am.mkhc Zpz_sc00239.1.g00380.1.sm.mkhc Zpz_sc00274.1.g00020.1.am.mk Zpz_sc00250.1.g00030.1.sm.mk Zpz_sc00218.1.g00190.1.sm.mk Zpz_sc01124.1.g00020.1.sm.mkhc Zpz_sc00018.1.g00240.1.am.mk Zpz_sc04246.1.g00010.1.sm.mk Zpz_sc00188.1.g00020.1.sm.mk Zpz_sc00134.1.g00030.1.sm.mk Zpz_sc00429.1.g00350.1.am.mk Zpz_sc02457.1.g00010.1.am.mk Zpz_sc00644.1.g00310.1.sm.mk Zpz_sc03112.1.g00010.1.am.mk Zpz_sc00217.1.g00040.1.sm.mkhc Zpz_sc01779.1.g00030.1.am.mk Zpz_sc00554.1.g00230.1.am.mk Zpz_sc02448.1.g00120.1.am.mk Zpz_sc03055.1.g00120.1.am.mk Zpz_sc00269.1.g00140.1.sm.mkhc Zpz_sc00130.1.g00290.1.sm.mk Zpz_sc01086.1.g00170.1.am.mkhc Zpz_sc00453.1.g00150.1.sm.mkhc
Zpz_sc02967.1.g00060.1.am.mk Zpz_sc00090.1.g00410.1.am.mkhc Zpz_sc03075.1.g00090.1.sm.mk Zpz_sc01207.1.g00170.1.am.mk Zpz_sc01167.1.g00080.1.sm.mkhc Zpz_sc00124.1.g00120.1.am.mk Zpz_sc00219.1.g00240.1.am.mk Zpz_sc01352.1.g00090.1.sm.mk Zpz_sc03380.1.g00040.1.am.mk Zpz_sc01633.1.g00160.1.am.mk Zpz_sc00627.1.g00280.1.am.mk Zpz_sc03191.1.g00010.1.sm.mkhc Zpz_sc00061.1.g00290.1.sm.mkhc Zpz_sc00262.1.g00140.1.am.mk Zpz_sc00470.1.g00110.1.sm.mkhc Zpz_sc01248.1.g00020.1.sm.mk Zpz_sc00526.1.g00140.1.am.mk Zpz_sc03161.1.g00040.1.am.mkhc Zpz_sc00448.1.g00200.1.sm.mkhc Zpz_sc02230.1.g00030.1.sm.mkhc Zpz_sc00291.1.g00030.1.am.mk Zpz_sc02865.1.g00070.1.am.mk Zpz_sc02040.1.g00020.1.sm.mkhc Zpz_sc01249.1.g00040.1.sm.mk Zpz_sc01879.1.g00190.1.sm.mkhc
Zpz_sc00113.1.g00510.1.sm.mkhc Zpz_sc01218.1.g00050.1.sm.mk Zpz_sc02051.1.g00020.1.am.mkhc Zpz_sc00869.1.g00080.1.sm.mk Zpz_sc02564.1.g00010.1.am.mk Zpz_sc01700.1.g00100.1.am.mk Zpz_sc00019.1.g00480.1.sm.mk Zpz_sc00294.1.g00210.1.am.mkhc Zpz_sc00084.1.g00450.1.sm.mkhc Zpz_sc00369.1.g00140.1.sm.mk Zpz_sc10118.1.g00010.1.am.mk Zpz_sc00001.1.g00220.1.sm.mk Zpz_sc00916.1.g00210.1.sm.mkhc Zpz_sc01323.1.g00040.1.am.mk Zpz_sc00003.1.g00650.1.am.mk Zpz_sc01538.1.g00060.1.es.mkhc Zpz_sc00929.1.g00170.1.sm.mkhc Zpz_sc01046.1.g00060.1.sm.mkhc Zpz_sc00312.1.g00270.1.sm.mkhc Zpz_sc03988.1.g00050.1.sm.mk Zpz_sc00940.1.g00200.1.sm.mk Zpz_sc00528.1.g00180.1.sm.mkhc Zpz_sc02139.1.g00010.1.am.mk Zpz_sc03501.1.g00060.1.am.mk Zpz_sc02084.1.g00050.1.am.mk
Zpz_sc00954.1.g00210.1.sm.mk Zpz_sc01827.1.g00100.1.am.mk Zpz_sc02071.1.g00090.1.am.mkhc Zpz_sc00998.1.g00290.1.sm.mkhc Zpz_sc00007.1.g00440.1.am.mk Zpz_sc00923.1.g00210.1.sm.mkhc Zpz_sc00301.1.g00180.1.sm.mkhc Zpz_sc00201.1.g00010.1.sm.mk Zpz_sc02958.1.g00010.1.sm.mkhc Zpz_sc00046.1.g00800.1.am.mkhc Zpz_sc01681.1.g00020.1.sm.mkhc Zpz_sc00007.1.g00810.1.sm.mk Zpz_sc05055.1.g00020.1.sm.mkhc Zpz_sc00437.1.g00230.1.sm.mk Zpz_sc02026.1.g00130.1.sm.mkhc Zpz_sc00889.1.g00140.1.sm.mkhc Zpz_sc02964.1.g00110.1.sm.mk Zpz_sc00031.1.g00370.1.sm.mkhc Zpz_sc02535.1.g00060.1.sm.mk Zpz_sc01633.1.g00120.1.am.mk Zpz_sc00069.1.g00450.1.am.mk Zpz_sc00168.1.g00540.1.am.mk Zpz_sc00189.1.g00130.1.sm.mk Zpz_sc00938.1.g00060.1.sm.mkhc Zpz_sc01727.1.g00090.1.am.mk
Zpz_sc00294.1.g00130.1.sm.mk Zpz_sc00878.1.g00270.1.sm.mk Zpz_sc02614.1.g00030.1.am.mkhc Zpz_sc02792.1.g00080.1.am.mk Zpz_sc02357.1.g00030.1.sm.mk Zpz_sc03773.1.g00040.1.am.mk Zpz_sc00778.1.g00210.1.am.mk Zpz_sc02300.1.g00030.1.es.mkhc Zpz_sc00160.1.g00220.1.sm.mkhc Zpz_sc01402.1.g00010.1.am.mk Zpz_sc00841.1.g00020.1.sm.mkhc Zpz_sc02719.1.g00010.1.am.mk Zpz_sc01172.1.g00120.1.am.mkhc Zpz_sc00314.1.g00090.1.am.mk Zpz_sc00412.1.g00250.1.am.mkhc Zpz_sc00337.1.g00230.1.am.mk Zpz_sc01069.1.g00020.1.am.mk Zpz_sc00104.1.g00290.1.sm.mkhc Zpz_sc03385.1.g00070.1.am.mk Zpz_sc00645.1.g00330.1.sm.mk Zpz_sc00091.1.g00580.1.sm.mkhc Zpz_sc00148.1.g00410.1.am.mkhc Zpz_sc00084.1.g00080.1.sm.mk Zpz_sc02313.1.g00040.1.am.mk Zpz_sc00470.1.g00200.1.am.mk
Zpz_sc01294.1.g00040.1.sm.mkhc Zpz_sc01355.1.g00020.1.am.mk Zpz_sc02244.1.g00070.1.sm.mkhc Zpz_sc00460.1.g00140.1.sm.mkhc Zpz_sc02953.1.g00060.1.am.mk Zpz_sc02373.1.g00100.1.sm.mkhc Zpz_sc00079.1.g00480.1.sm.mkhc Zpz_sc01647.1.g00190.1.sm.mkhc Zpz_sc00105.1.g00080.1.sm.mkhc Zpz_sc00316.1.g00030.1.sm.mkhc Zpz_sc00696.1.g00070.1.sm.mk Zpz_sc00430.1.g00040.1.am.mk Zpz_sc00298.1.g00220.1.sm.mkhc Zpz_sc00044.1.g00160.1.am.mk Zpz_sc00183.1.g00180.1.sm.mkhc Zpz_sc05328.1.g00030.1.sm.mk Zpz_sc00946.1.g00140.1.sm.mkhc Zpz_sc00318.1.g00110.1.sm.mkhc Zpz_sc00370.1.g00230.1.sm.mkhc Zpz_sc00084.1.g00600.1.sm.mk Zpz_sc00954.1.g00110.1.sm.mkhc Zpz_sc01522.1.g00060.1.am.mk Zpz_sc00241.1.g00380.1.am.mk Zpz_sc01416.1.g00090.1.sm.mkhc Zpz_sc01782.1.g00140.1.am.mkhc
Zpz_sc00001.1.g01180.1.am.mk Zpz_sc03852.1.g00060.1.am.mk Zpz_sc00433.1.g00320.1.am.mk Zpz_sc00240.1.g00200.1.sm.mk Zpz_sc03716.1.g00050.1.sm.mk Zpz_sc01812.1.g00010.1.am.mk Zpz_sc05258.1.g00020.1.am.mk Zpz_sc01535.1.g00100.1.am.mk Zpz_sc01289.1.g00110.1.am.mk Zpz_sc00493.1.g00050.1.am.mk Zpz_sc00050.1.g00630.1.am.mk Zpz_sc00606.1.g00350.1.am.mk Zpz_sc00831.1.g00240.1.sm.mk Zpz_sc00161.1.g00140.1.am.mkhc Zpz_sc00117.1.g00180.1.am.mk Zpz_sc02319.1.g00120.1.sm.mk Zpz_sc01182.1.g00170.1.am.mk Zpz_sc00061.1.g00380.1.sm.mk Zpz_sc01212.1.g00020.1.am.mk Zpz_sc00889.1.g00310.1.sm.mkhc Zpz_sc01013.1.g00110.1.sm.mk Zpz_sc00104.1.g00550.1.am.mk Zpz_sc01500.1.g00030.1.sm.mk Zpz_sc00775.1.g00080.1.am.mk Zpz_sc00680.1.g00100.1.am.mk
Zpz_sc00088.1.g00030.1.sm.mkhc Zpz_sc00940.1.g00230.1.sm.mk Zpz_sc00084.1.g00170.1.sm.mkhc Zpz_sc01369.1.g00070.1.sm.mkhc Zpz_sc00039.1.g00270.1.am.mk Zpz_sc01893.1.g00160.1.am.mk Zpz_sc01397.1.g00120.1.sm.mkhc Zpz_sc02498.1.g00140.1.am.mk Zpz_sc00809.1.g00150.1.sm.mkhc Zpz_sc01676.1.g00090.1.sm.mkhc Zpz_sc01258.1.g00170.1.sm.mkhc Zpz_sc00665.1.g00230.1.am.mk Zpz_sc01843.1.g00120.1.sm.mkhc Zpz_sc03332.1.g00010.1.am.mk Zpz_sc00620.1.g00020.1.am.mk Zpz_sc05356.1.g00010.1.sm.mk Zpz_sc00103.1.g00160.1.sm.mkhc Zpz_sc00124.1.g00170.1.sm.mk Zpz_sc00358.1.g00100.1.sm.mkhc Zpz_sc00533.1.g00120.1.am.mk Zpz_sc01491.1.g00090.1.am.mkhc Zpz_sc01202.1.g00070.1.am.mk Zpz_sc04352.1.g00010.1.sm.mkhc Zpz_sc02991.1.g00020.1.sm.mkhc Zpz_sc00313.1.g00410.1.sm.mk
Zpz_sc00004.1.g01150.1.am.mk Zpz_sc00004.1.g01130.1.sm.mkhc Zpz_sc01987.1.g00100.1.sm.mk Zpz_sc01569.1.g00030.1.am.mk Zpz_sc00699.1.g00070.1.am.mk Zpz_sc00668.1.g00050.1.am.mk Zpz_sc01175.1.g00080.1.am.mk Zpz_sc01879.1.g00150.1.sm.mk Zpz_sc01047.1.g00140.1.am.mk Zpz_sc01790.1.g00160.1.sm.mkhc Zpz_sc01172.1.g00060.1.sm.mkhc Zpz_sc01057.1.g00010.1.am.mk Zpz_sc02868.1.g00020.1.am.mk Zpz_sc02377.1.g00080.1.am.mk Zpz_sc01479.1.g00090.1.am.mk Zpz_sc01852.1.g00040.1.am.mk Zpz_sc03613.1.g00050.1.am.mk Zpz_sc06741.1.g00010.1.sm.mk Zpz_sc00048.1.g00070.1.sm.mkhc Zpz_sc00068.1.g00030.1.sm.mkhc Zpz_sc01913.1.g00040.1.sm.mkhc Zpz_sc00501.1.g00100.1.sm.mkhc Zpz_sc02597.1.g00090.1.am.mk Zpz_sc02601.1.g00060.1.am.mk Zpz_sc04412.1.g00060.1.am.mk
Zpz_sc00286.1.g00230.1.sm.mkhc Zpz_sc02159.1.g00140.1.am.mk Zpz_sc00685.1.g00160.1.sm.mk Zpz_sc02587.1.g00090.1.sm.mk Zpz_sc02298.1.g00060.1.am.mk Zpz_sc00058.1.g00200.1.sm.mk Zpz_sc04076.1.g00010.1.am.mk Zpz_sc00242.1.g00450.1.sm.mkhc Zpz_sc00547.1.g00210.1.am.mk Zpz_sc04074.1.g00050.1.am.mk Zpz_sc03484.1.g00050.1.sm.mk Zpz_sc03330.1.g00060.1.sm.mkhc Zpz_sc00645.1.g00290.1.sm.mk Zpz_sc03012.1.g00040.1.sm.mk Zpz_sc01061.1.g00010.1.am.mk Zpz_sc01926.1.g00030.1.am.mk Zpz_sc00013.1.g01230.1.sm.mk Zpz_sc00130.1.g00050.1.am.mk Zpz_sc00286.1.g00220.1.sm.mk Zpz_sc00648.1.g00120.1.am.mk Zpz_sc04139.1.g00020.1.am.mk Zpz_sc00149.1.g00280.1.sm.mkhc Zpz_sc00563.1.g00350.1.sm.mkhc Zpz_sc00495.1.g00420.1.am.mk Zpz_sc00686.1.g00330.1.sm.mk
Zpz_sc00616.1.g00060.1.sm.mk Zpz_sc01930.1.g00050.1.sm.mk Zpz_sc03281.1.g00070.1.am.mk Zpz_sc00143.1.g00170.1.am.mkhc Zpz_sc03767.1.g00030.1.sm.mk Zpz_sc02204.1.g00110.1.sm.mkhc Zpz_sc02162.1.g00100.1.am.mk Zpz_sc00074.1.g00560.1.sm.mk Zpz_sc00234.1.g00300.1.am.mk Zpz_sc02190.1.g00120.1.sm.mkhc Zpz_sc00947.1.g00040.1.am.mk Zpz_sc06370.1.g00010.1.am.mk Zpz_sc00231.1.g00190.1.sm.mkhc Zpz_sc01748.1.g00050.1.sm.mkhc Zpz_sc03517.1.g00020.1.sm.mkhc Zpz_sc00932.1.g00080.1.sm.mkhc Zpz_sc02036.1.g00080.1.sm.mkhc Zpz_sc00636.1.g00160.1.sm.mkhc Zpz_sc04428.1.g00050.1.sm.mkhc Zpz_sc00238.1.g00100.1.sm.mk Zpz_sc01440.1.g00030.1.sm.mk Zpz_sc02339.1.g00110.1.sm.mkhc Zpz_sc01101.1.g00150.1.sm.mk Zpz_sc01003.1.g00180.1.am.mk Zpz_sc00146.1.g00530.1.sm.mkhc
Zpz_sc01488.1.g00190.1.am.mkhc Zpz_sc01439.1.g00010.1.sm.mkhc Zpz_sc02368.1.g00130.1.am.mk Zpz_sc00096.1.g00540.1.am.mkhc Zpz_sc02635.1.g00070.1.sm.mkhc Zpz_sc01561.1.g00050.1.sm.mk Zpz_sc04588.1.g00020.1.am.mkhc Zpz_sc03349.1.g00030.1.am.mkhc Zpz_sc00587.1.g00150.1.am.mkhc Zpz_sc03485.1.g00010.1.sm.mk Zpz_sc00086.1.g00540.1.sm.mkhc Zpz_sc00372.1.g00260.1.sm.mkhc Zpz_sc00815.1.g00080.1.am.mk Zpz_sc01795.1.g00030.1.am.mk Zpz_sc01212.1.g00010.1.sm.mkhc Zpz_sc04304.1.g00020.1.am.mk Zpz_sc00040.1.g00080.1.sm.mk Zpz_sc04536.1.g00010.1.am.mkhc Zpz_sc03001.1.g00050.1.am.mk Zpz_sc01525.1.g00010.1.am.mk Zpz_sc02281.1.g00010.1.es.mkhc Zpz_sc01271.1.g00140.1.am.mk Zpz_sc03525.1.g00060.1.sm.mkhc Zpz_sc00084.1.g00400.1.am.mk Zpz_sc02866.1.g00050.1.sm.mkhc
Zpz_sc00539.1.g00060.1.am.mk Zpz_sc00832.1.g00090.1.am.mk Zpz_sc00181.1.g00290.1.am.mk Zpz_sc04907.1.g00020.1.am.mk Zpz_sc00706.1.g00190.1.sm.mkhc Zpz_sc00633.1.g00410.1.am.mk Zpz_sc00095.1.g00490.1.sm.mkhc Zpz_sc01345.1.g00090.1.sm.mkhc Zpz_sc00993.1.g00040.1.sm.mkhc Zpz_sc03157.1.g00010.1.am.mk Zpz_sc04746.1.g00030.1.am.mk Zpz_sc02033.1.g00060.1.am.mk Zpz_sc00478.1.g00010.1.am.mkhc Zpz_sc00017.1.g00250.1.sm.mkhc Zpz_sc02363.1.g00100.1.sm.mk Zpz_sc03111.1.g00040.1.am.mk Zpz_sc00419.1.g00190.1.sm.mkhc Zpz_sc04949.1.g00010.1.am.mk Zpz_sc05166.1.g00020.1.am.mk Zpz_sc09549.1.g00010.1.am.mk Zpz_sc00045.1.g00550.1.am.mk Zpz_sc03316.1.g00010.1.am.mk Zpz_sc01021.1.g00100.1.sm.mkhc Zpz_sc03792.1.g00040.1.sm.mk Zpz_sc00844.1.g00020.1.sm.mkhc
Zpz_sc00251.1.g00330.1.sm.mkhc Zpz_sc00674.1.g00060.1.am.mk Zpz_sc00107.1.g00660.1.sm.mk Zpz_sc02791.1.g00020.1.sm.mk Zpz_sc01420.1.g00060.1.am.mk Zpz_sc00148.1.g00690.1.am.mk Zpz_sc02089.1.g00050.1.sm.mk Zpz_sc01019.1.g00110.1.sm.mkhc Zpz_sc00657.1.g00050.1.sm.mk Zpz_sc03453.1.g00020.1.sm.mkhc Zpz_sc00851.1.g00230.1.sm.mkhc Zpz_sc00750.1.g00030.1.sm.mkhc Zpz_sc01313.1.g00050.1.sm.mkhc Zpz_sc02013.1.g00010.1.sm.mkhc Zpz_sc02077.1.g00080.1.sm.mkhc Zpz_sc01547.1.g00140.1.sm.mk Zpz_sc07854.1.g00010.1.sm.mk Zpz_sc05195.1.g00020.1.sm.mk Zpz_sc01068.1.g00140.1.sm.mkhc Zpz_sc00373.1.g00070.1.sm.mkhc Zpz_sc03028.1.g00080.1.am.mkhc Zpz_sc00983.1.g00080.1.am.mkhc Zpz_sc00091.1.g00380.1.am.mk Zpz_sc02868.1.g00010.1.am.mk Zpz_sc00195.1.g00170.1.am.mk
Zpz_sc03407.1.g00040.1.am.mk Zpz_sc03913.1.g00010.1.sm.mk Zpz_sc00050.1.g00300.1.am.mkhc Zpz_sc02465.1.g00080.1.sm.mkhc Zpz_sc00419.1.g00210.1.sm.mk Zpz_sc04041.1.g00030.1.am.mk Zpz_sc00781.1.g00070.1.am.mk Zpz_sc00898.1.g00030.1.am.mk Zpz_sc00857.1.g00100.1.sm.mkhc Zpz_sc00039.1.g00700.1.sm.mkhc Zpz_sc04026.1.g00040.1.am.mk Zpz_sc02091.1.g00020.1.am.mk Zpz_sc00421.1.g00150.1.sm.mk Zpz_sc03477.1.g00050.1.es.mkhc Zpz_sc00057.1.g00160.1.am.mk Zpz_sc02461.1.g00050.1.sm.mkhc Zpz_sc01728.1.g00060.1.am.mk Zpz_sc02118.1.g00060.1.sm.mkhc Zpz_sc02842.1.g00010.1.sm.mkhc Zpz_sc01008.1.g00120.1.am.mk Zpz_sc00834.1.g00150.1.sm.mkhc Zpz_sc02069.1.g00140.1.am.mkhc Zpz_sc00839.1.g00030.1.sm.mkhc Zpz_sc00047.1.g00190.1.sm.mkhc Zpz_sc00133.1.g00060.1.am.mk
Zpz_sc00020.1.g00140.1.sm.mkhc Zpz_sc00254.1.g00040.1.sm.mk Zpz_sc00196.1.g00250.1.sm.mk Zpz_sc00208.1.g00300.1.sm.mkhc Zpz_sc00912.1.g00100.1.sm.mkhc Zpz_sc00928.1.g00070.1.sm.mkhc Zpz_sc00149.1.g00340.1.am.mk Zpz_sc04232.1.g00030.1.am.mkhc Zpz_sc03882.1.g00050.1.sm.mkhc Zpz_sc00197.1.g00090.1.am.mk Zpz_sc02182.1.g00100.1.sm.mkhc Zpz_sc00414.1.g00130.1.sm.mkhc Zpz_sc03882.1.g00030.1.sm.mkhc Zpz_sc01265.1.g00090.1.sm.mk Zpz_sc00082.1.g00180.1.sm.mk Zpz_sc00020.1.g00800.1.am.mk Zpz_sc00110.1.g00350.1.am.mk Zpz_sc00774.1.g00060.1.sm.mkhc Zpz_sc02068.1.g00070.1.sm.mkhc Zpz_sc06035.1.g00020.1.am.mk Zpz_sc01895.1.g00030.1.am.mk Zpz_sc01466.1.g00090.1.am.mk Zpz_sc00466.1.g00190.1.sm.mkhc Zpz_sc05917.1.g00030.1.am.mkhc Zpz_sc02333.1.g00030.1.sm.mk
Zpz_sc02285.1.g00210.1.sm.mkhc Zpz_sc00283.1.g00170.1.sm.mkhc Zpz_sc08891.1.g00010.1.am.mk Zpz_sc00232.1.g00210.1.sm.mkhc Zpz_sc00165.1.g00170.1.am.mk Zpz_sc01057.1.g00050.1.sm.mkhc Zpz_sc02317.1.g00140.1.am.mk Zpz_sc00684.1.g00140.1.am.mk Zpz_sc00004.1.g01710.1.am.mk Zpz_sc00796.1.g00090.1.sm.mkhc Zpz_sc02491.1.g00090.1.sm.mk Zpz_sc00360.1.g00290.1.sm.mkhc Zpz_sc01468.1.g00040.1.es.mkhc Zpz_sc00005.1.g00330.1.sm.mk Zpz_sc01311.1.g00020.1.am.mk Zpz_sc02097.1.g00020.1.sm.mkhc Zpz_sc00943.1.g00020.1.sm.mk Zpz_sc00919.1.g00230.1.am.mkhc Zpz_sc03181.1.g00020.1.sm.mkhc Zpz_sc00143.1.g00220.1.sm.mk Zpz_sc01802.1.g00050.1.am.mk Zpz_sc00265.1.g00100.1.sm.mk Zpz_sc01385.1.g00120.1.am.mk Zpz_sc02551.1.g00010.1.sm.mkhc Zpz_sc00676.1.g00030.1.sm.mk
Zpz_sc00790.1.g00020.1.am.mkhc Zpz_sc02448.1.g00130.1.sm.mkhc Zpz_sc00893.1.g00220.1.sm.mk Zpz_sc01289.1.g00140.1.am.mk Zpz_sc03678.1.g00050.1.sm.mkhc Zpz_sc03525.1.g00010.1.sm.mkhc Zpz_sc00763.1.g00100.1.sm.mkhc Zpz_sc00394.1.g00010.1.sm.mk Zpz_sc00802.1.g00220.1.am.mk Zpz_sc02167.1.g00070.1.am.mk Zpz_sc01810.1.g00040.1.am.mk Zpz_sc01416.1.g00130.1.am.mk Zpz_sc01785.1.g00070.1.am.mk Zpz_sc01923.1.g00060.1.am.mk Zpz_sc00998.1.g00080.1.am.mk Zpz_sc01070.1.g00100.1.sm.mkhc Zpz_sc01282.1.g00260.1.am.mk Zpz_sc00046.1.g00990.1.sm.mk Zpz_sc01264.1.g00150.1.sm.mk Zpz_sc01226.1.g00030.1.am.mk Zpz_sc03592.1.g00040.1.am.mk Zpz_sc01762.1.g00110.1.sm.mk Zpz_sc01904.1.g00010.1.sm.mk Zpz_sc00062.1.g00590.1.sm.mk Zpz_sc02596.1.g00010.1.sm.mkhc
Zpz_sc00908.1.g00070.1.am.mk Zpz_sc00079.1.g00630.1.am.mk Zpz_sc01309.1.g00090.1.sm.mkhc Zpz_sc01738.1.g00040.1.sm.mkhc Zpz_sc00258.1.g00170.1.sm.mkhc Zpz_sc02361.1.g00080.1.sm.mk Zpz_sc01483.1.g00150.1.am.mk Zpz_sc02956.1.g00020.1.sm.mk Zpz_sc00034.1.g00290.1.sm.mk Zpz_sc01982.1.g00060.1.am.mk Zpz_sc00671.1.g00070.1.sm.mk Zpz_sc00946.1.g00100.1.am.mk Zpz_sc03231.1.g00040.1.sm.mkhc Zpz_sc01229.1.g00130.1.am.mk Zpz_sc01266.1.g00220.1.sm.mk Zpz_sc00689.1.g00100.1.sm.mk Zpz_sc03140.1.g00020.1.sm.mkhc Zpz_sc00526.1.g00170.1.am.mk Zpz_sc00739.1.g00130.1.sm.mk Zpz_sc00007.1.g00370.1.am.mk Zpz_sc00289.1.g00320.1.sm.mkhc Zpz_sc00481.1.g00120.1.am.mk Zpz_sc00424.1.g00140.1.am.mk Zpz_sc01267.1.g00020.1.am.mkhc Zpz_sc04262.1.g00050.1.am.mk
Zpz_sc04304.1.g00050.1.sm.mk Zpz_sc06513.1.g00030.1.sm.mk Zpz_sc02912.1.g00050.1.am.mk Zpz_sc01959.1.g00100.1.am.mk Zpz_sc00809.1.g00100.1.sm.mk Zpz_sc00854.1.g00150.1.am.mk Zpz_sc01818.1.g00100.1.sm.mkhc Zpz_sc02235.1.g00030.1.sm.mkhc Zpz_sc00274.1.g00050.1.am.mkhc Zpz_sc01720.1.g00140.1.sm.mkhc Zpz_sc03001.1.g00040.1.sm.mk Zpz_sc02336.1.g00090.1.am.mk Zpz_sc02127.1.g00020.1.sm.mk Zpz_sc03688.1.g00040.1.am.mk Zpz_sc00811.1.g00350.1.sm.mkhc Zpz_sc06452.1.g00010.1.am.mk Zpz_sc01719.1.g00150.1.sm.mk Zpz_sc00497.1.g00080.1.sm.mkhc Zpz_sc02839.1.g00090.1.sm.mk Zpz_sc00265.1.g00030.1.sm.mkhc Zpz_sc00053.1.g00070.1.sm.mkhc Zpz_sc00226.1.g00160.1.sm.mkhc Zpz_sc01750.1.g00050.1.am.mk Zpz_sc01210.1.g00230.1.am.mk Zpz_sc05431.1.g00030.1.am.mk
Zpz_sc00025.1.g00150.1.sm.mkhc Zpz_sc03108.1.g00030.1.am.mkhc Zpz_sc00351.1.g00020.1.sm.mk Zpz_sc00907.1.g00150.1.sm.mk Zpz_sc00268.1.g00270.1.sm.mkhc Zpz_sc03272.1.g00030.1.am.mk Zpz_sc00181.1.g00450.1.sm.mk Zpz_sc00015.1.g00460.1.am.mk Zpz_sc00858.1.g00180.1.am.mkhc Zpz_sc03067.1.g00030.1.am.mk Zpz_sc01625.1.g00140.1.am.mkhc Zpz_sc01161.1.g00090.1.am.mkhc Zpz_sc00027.1.g00740.1.sm.mkhc Zpz_sc00069.1.g00650.1.am.mk Zpz_sc01957.1.g00050.1.sm.mk Zpz_sc01516.1.g00180.1.am.mk Zpz_sc04222.1.g00030.1.sm.mk Zpz_sc00127.1.g00590.1.sm.mk Zpz_sc00976.1.g00040.1.sm.mkhc Zpz_sc00636.1.g00070.1.sm.mk Zpz_sc00155.1.g00570.1.sm.mk Zpz_sc05302.1.g00020.1.am.mk Zpz_sc04717.1.g00010.1.am.mk Zpz_sc01708.1.g00030.1.am.mk Zpz_sc00031.1.g00250.1.sm.mk
Zpz_sc05511.1.g00030.1.am.mk Zpz_sc00911.1.g00270.1.sm.mk Zpz_sc02714.1.g00010.1.am.mk Zpz_sc02563.1.g00040.1.sm.mkhc Zpz_sc08629.1.g00010.1.am.mk Zpz_sc00015.1.g00560.1.sm.mk Zpz_sc00329.1.g00150.1.am.mk Zpz_sc01855.1.g00010.1.am.mk Zpz_sc02155.1.g00080.1.sm.mkhc Zpz_sc00020.1.g00610.1.sm.mkhc Zpz_sc00049.1.g00370.1.am.mk Zpz_sc02621.1.g00080.1.sm.mkhc Zpz_sc05037.1.g00020.1.sm.mk Zpz_sc00020.1.g00400.1.am.mk Zpz_sc00077.1.g00390.1.am.mkhc Zpz_sc02467.1.g00010.1.sm.mkhc Zpz_sc04738.1.g00030.1.am.mkhc Zpz_sc00738.1.g00060.1.sm.mkhc Zpz_sc01861.1.g00060.1.sm.mkhc Zpz_sc01540.1.g00180.1.am.mk Zpz_sc02646.1.g00030.1.am.mk Zpz_sc00284.1.g00160.1.am.mk Zpz_sc00197.1.g00320.1.sm.mkhc Zpz_sc00644.1.g00240.1.sm.mkhc Zpz_sc00159.1.g00040.1.sm.mk
Zpz_sc00234.1.g00490.1.sm.mkhc Zpz_sc01559.1.g00160.1.sm.mk Zpz_sc00314.1.g00190.1.sm.mk Zpz_sc07080.1.g00010.1.am.mk Zpz_sc02446.1.g00140.1.am.mk Zpz_sc00309.1.g00490.1.sm.mk Zpz_sc01724.1.g00090.1.am.mk Zpz_sc00539.1.g00140.1.sm.mkhc Zpz_sc02243.1.g00090.1.am.mk Zpz_sc03608.1.g00040.1.sm.mkhc Zpz_sc02620.1.g00010.1.sm.mk Zpz_sc01437.1.g00090.1.sm.mk Zpz_sc00005.1.g00210.1.sm.mkhc Zpz_sc03118.1.g00080.1.es.mkhc Zpz_sc02254.1.g00120.1.am.mk Zpz_sc03265.1.g00020.1.am.mk Zpz_sc00003.1.g00080.1.sm.mk Zpz_sc00084.1.g00610.1.es.mkhc Zpz_sc01572.1.g00120.1.am.mk Zpz_sc03865.1.g00080.1.sm.mkhc Zpz_sc00080.1.g00020.1.sm.mkhc Zpz_sc00927.1.g00070.1.am.mk Zpz_sc01885.1.g00030.1.sm.mkhc Zpz_sc01368.1.g00050.1.sm.mkhc Zpz_sc02202.1.g00040.1.sm.mkhc
Zpz_sc00053.1.g00150.1.sm.mkhc Zpz_sc01176.1.g00080.1.es.mkhc Zpz_sc03945.1.g00030.1.sm.mk Zpz_sc01647.1.g00030.1.sm.mkhc Zpz_sc01374.1.g00040.1.sm.mkhc Zpz_sc02867.1.g00030.1.am.mk Zpz_sc00360.1.g00150.1.sm.mk Zpz_sc00194.1.g00560.1.sm.mk Zpz_sc00891.1.g00090.1.am.mk Zpz_sc01244.1.g00030.1.am.mk Zpz_sc00090.1.g00560.1.sm.mk Zpz_sc01995.1.g00110.1.sm.mkhc Zpz_sc01506.1.g00020.1.sm.mk Zpz_sc00158.1.g00530.1.sm.mkhc Zpz_sc00957.1.g00050.1.am.mk Zpz_sc01270.1.g00130.1.am.mkhc Zpz_sc04368.1.g00040.1.sm.mk Zpz_sc01760.1.g00100.1.am.mkhc Zpz_sc02241.1.g00070.1.sm.mk Zpz_sc00633.1.g00300.1.sm.mkhc Zpz_sc00461.1.g00300.1.sm.mkhc Zpz_sc00491.1.g00350.1.sm.mk Zpz_sc00022.1.g00380.1.sm.mkhc Zpz_sc04737.1.g00010.1.sm.mk Zpz_sc00907.1.g00280.1.sm.mkhc
Zpz_sc00045.1.g00110.1.sm.mk Zpz_sc00844.1.g00150.1.sm.mkhc Zpz_sc02241.1.g00030.1.am.mk Zpz_sc01113.1.g00060.1.am.mk Zpz_sc00244.1.g00080.1.am.mk Zpz_sc01717.1.g00080.1.sm.mkhc Zpz_sc02676.1.g00030.1.am.mk Zpz_sc00001.1.g01160.1.sm.mkhc Zpz_sc04074.1.g00060.1.am.mk Zpz_sc03730.1.g00070.1.am.mk Zpz_sc02384.1.g00030.1.am.mk Zpz_sc00142.1.g00050.1.am.mkhc Zpz_sc00883.1.g00240.1.sm.mk Zpz_sc05516.1.g00020.1.sm.mk Zpz_sc01156.1.g00040.1.am.mk Zpz_sc00124.1.g00160.1.sm.mkhc Zpz_sc03329.1.g00010.1.am.mk Zpz_sc00984.1.g00100.1.sm.mk Zpz_sc00035.1.g00850.1.sm.mkhc Zpz_sc01814.1.g00090.1.am.mk Zpz_sc01198.1.g00180.1.sm.mk Zpz_sc00832.1.g00100.1.am.mk Zpz_sc00676.1.g00190.1.am.mkhc Zpz_sc01915.1.g00040.1.am.mk Zpz_sc00143.1.g00540.1.sm.mkhc
Zpz_sc00243.1.g00300.1.am.mk Zpz_sc00001.1.g00520.1.sm.mk Zpz_sc00549.1.g00140.1.am.mk Zpz_sc00137.1.g00450.1.sm.mkhc Zpz_sc00536.1.g00060.1.sm.mkhc Zpz_sc04553.1.g00040.1.am.mkhc Zpz_sc00777.1.g00030.1.sm.mk Zpz_sc00889.1.g00090.1.sm.mkhc Zpz_sc00581.1.g00090.1.am.mk Zpz_sc01006.1.g00150.1.sm.mk Zpz_sc00592.1.g00010.1.am.mk Zpz_sc00036.1.g00460.1.am.mkhc Zpz_sc02006.1.g00060.1.am.mk Zpz_sc02429.1.g00010.1.sm.mkhc Zpz_sc00632.1.g00310.1.sm.mk Zpz_sc01056.1.g00160.1.sm.mkhc Zpz_sc00177.1.g00090.1.am.mk Zpz_sc04308.1.g00010.1.sm.mk Zpz_sc03013.1.g00100.1.am.mk Zpz_sc01818.1.g00010.1.am.mk Zpz_sc00653.1.g00010.1.am.mk Zpz_sc00097.1.g00800.1.sm.mk Zpz_sc01205.1.g00170.1.sm.mk Zpz_sc00931.1.g00180.1.am.mk Zpz_sc00319.1.g00030.1.am.mk
